# Photosynthesis > photophosphorylation > cyclic electron flow > PGR5/PGRL1 complex

Organism: Chondrus crispus
Source: MapMan bin assignment (Mercator4 X4, Ensembl Plants 39)

Photosynthesis > photophosphorylation > cyclic electron flow > PGR5/PGRL1 complex > PGRL1-like component (1):
CHC_T00006595001

Identifier: 1.1.6.1
Parent bin: Photosynthesis > photophosphorylation > cyclic electron flow
Child terms with annotated genes: Photosynthesis > photophosphorylation > cyclic electron flow > PGR5/PGRL1 complex > PGRL1-like component (1)
